Organism: Erigeron canadensis
Source: MapMan bin assignment (PLAZA 5.0)

Genes assigned to this bin (2):
- ECA247G0066
- ECA246G1239

MapMan bin: Nucleotide metabolism > purines > catabolism > 5'-nucleotidase
Identifier: 6.1.5.1
Parent bin: Nucleotide metabolism > purines > catabolism
